Ush2A
Organism: Mus musculus (translated from human by orthology)
Identifier: Q2QI47
Protein name: Usherin

Regulation collected from pathway and interaction resources:
- Adgrv1 activates Ush2A [SPIKE; PMID 17567809]
- Ar (Androgen receptor) regulates transcription of Ush2A [HTRIdb; PMID 20610535]
- Binding partners, no direction known: Myo7a [SPIKE; PMID 16301217, 17567809]; Vezt [SPIKE; PMID 17567809]; Whrn [SPIKE; PMID 16301217]